Peptidoglycan recycling in Aquamicrobium aerolatum DSM 21857

Class: Cell wall biogenesis. Proteins placed by automatic annotation (unreviewed entries).

Member: anhydro-N-acetylmuramic acid kinase (EC 2.7.1.170). Genes: anmK (SAMN03080618_01259, A0A1I3KUK1)
  1,6-anhydro-N-acetyl-beta-muramate + ATP + H2O = N-acetyl-D-muramate 6-phosphate + ADP + H(+) [RHEA:24952]
